Organism: Ictidomys tridecemlineatus
Source: Rat Genome Database Pathway Ontology annotations
Evidence codes: ISO sequence orthology

Genes annotated directly (55):
- Ryr2 (ryanodine receptor 2): ISO PMID:20961976
- Atp2b2 (ATPase plasma membrane Ca2+ transporting 2): ISO PMID:19789383
- Cnga3 (cyclic nucleotide gated channel subunit alpha 3): ISO PMID:12087135
- Cacna1a (calcium voltage-gated channel subunit alpha1 A): ISO PMID:21746798
- Cngb3 (cyclic nucleotide gated channel subunit beta 3): ISO PMID:12087135
- Slc24a5 (solute carrier family 24 member 5): ISO PMID:17716241
- Itpr2 (inositol 1,4,5-trisphosphate receptor type 2): ISO PMID:19133301
- Atp2a3 (ATPase sarcoplasmic/endoplasmic reticulum Ca2+ transporting 3): ISO PMID:19789383
- Slc24a2 (solute carrier family 24 member 2): ISO PMID:17716241
- Slc8a3 (solute carrier family 8 member A3): ISO PMID:17716241
- Cacna1d (calcium voltage-gated channel subunit alpha1 D): ISO PMID:21746798
- Cacnb4 (calcium voltage-gated channel auxiliary subunit beta 4): ISO PMID:21746798
- Atp2b1 (ATPase plasma membrane Ca2+ transporting 1): ISO PMID:19789383
- Cacnb3 (calcium voltage-gated channel auxiliary subunit beta 3): ISO PMID:21746798
- Ryr3 (ryanodine receptor 3): ISO PMID:20961976
- Cacnb2 (calcium voltage-gated channel auxiliary subunit beta 2): ISO PMID:21746798
- Tpcn2 (two pore segment channel 2): ISO PMID:20018950
- Mcoln1 (mucolipin TRP cation channel 1): ISO PMID:20716668
- Slc24a1 (solute carrier family 24 member 1): ISO PMID:17716241
- LOC101959434 (calcium release-activated calcium channel protein 1): ISO PMID:22914293
- Orai2 (ORAI calcium release-activated calcium modulator 2): ISO PMID:22914293
- Cacna1h (calcium voltage-gated channel subunit alpha1 H): ISO PMID:21746798
- Cacna1i (calcium voltage-gated channel subunit alpha1 I): ISO PMID:21746798
- Tpcn1 (two pore segment channel 1): ISO PMID:20018950
- Trpv6 (transient receptor potential cation channel subfamily V member 6): ISO PMID:20716668
- Cacna1c (calcium voltage-gated channel subunit alpha1 C): ISO PMID:21746798
- Mcu (mitochondrial calcium uniporter): ISO PMID:22850819
- Stim2 (stromal interaction molecule 2): ISO PMID:22914293
- Cnga4 (cyclic nucleotide gated channel subunit alpha 4): ISO PMID:12087135
- Atp2b4 (ATPase plasma membrane Ca2+ transporting 4): ISO PMID:19789383
- Itpr3 (inositol 1,4,5-trisphosphate receptor type 3): ISO PMID:19133301
- Slc8a2 (solute carrier family 8 member A2): ISO PMID:17716241
- Stim1 (stromal interaction molecule 1): ISO PMID:22914293
- Cacna1b (calcium voltage-gated channel subunit alpha1 B): ISO PMID:21746798
- Orai3 (ORAI calcium release-activated calcium modulator 3): ISO PMID:22914293
- Slc24a3 (solute carrier family 24 member 3): ISO PMID:17716241
- Slc24a4 (solute carrier family 24 member 4): ISO PMID:17716241
- Itpr1 (inositol 1,4,5-trisphosphate receptor type 1): ISO PMID:19133301
- Atp2c1 (ATPase secretory pathway Ca2+ transporting 1): ISO PMID:19789383
- Slc8b1 (solute carrier family 8 member B1): ISO PMID:22850819
- Atp2a1 (ATPase sarcoplasmic/endoplasmic reticulum Ca2+ transporting 1): ISO PMID:19789383
- Cacna1e (calcium voltage-gated channel subunit alpha1 E): ISO PMID:21746798
- Cacna1g (calcium voltage-gated channel subunit alpha1 G): ISO PMID:21746798
- Atp2b3 (ATPase plasma membrane Ca2+ transporting 3): ISO PMID:19789383
- Cnga1 (cyclic nucleotide gated channel subunit alpha 1): ISO PMID:12087135
- Ryr1 (ryanodine receptor 1): ISO PMID:20961976
- Cacnb1 (calcium voltage-gated channel auxiliary subunit beta 1): ISO PMID:21746798
- Atp2a2 (ATPase sarcoplasmic/endoplasmic reticulum Ca2+ transporting 2): ISO PMID:19789383
- Cacna1s (calcium voltage-gated channel subunit alpha1 S): ISO PMID:21746798
- Cngb1 (cyclic nucleotide gated channel subunit beta 1): ISO PMID:12087135
- Slc8a1 (solute carrier family 8 member A1): ISO PMID:17716241
- Cacna1f (calcium voltage-gated channel subunit alpha1 F): ISO PMID:21746798
- Atp2c2 (ATPase secretory pathway Ca2+ transporting 2): ISO PMID:19789383
- Trpv5 (transient receptor potential cation channel subfamily V member 5): ISO PMID:20716668
- Cnga2 (cyclic nucleotide gated channel subunit alpha 2): ISO PMID:12087135

Pathway: calcium transport pathway
Calcium is pumped into organelles or out of the cell by pumps and exchangers to maintain the low calcium concentration necessary for cell viability. Many type of channels, some calcium-selective, others of lower selectivity or calcium-permeant, allow for the flow of calcium from external sources or internal stores into the cell to initiate many signaling events. The movement of calcium ions, which controls and maintains the calcium gradient, and calcium signaling, which the gradient promotes, are inextricably connected in the fabric of calcium homeostasis.
Identifier: PW:0001139
Parent terms: is a metal ion transport pathway; part of calcium homeostasis pathway
